A KEGG organism pathway
Organism: Pseudopodoces humilis (Tibetan ground-tit) (Eukaryotes > Animals > Birds > Passeriformes)
Derived from the reference map by orthology, which does not show that the pathway is active here.

Reactions
- Phosphatidylcholine => Linoleate. Phosphatidylcholine + H2O <=> 1-Acyl-sn-glycero-3-phosphocholine + Linoleate (R07064, EC 3.1.1.4). Catalysed by secretory phospholipase A2: PLA2G3 (102099367), PLA2G10 (102100238), LOC102102576 (102102576), LOC102108410 (102108410), 102108592, PLA2G1B (102109359), PLA2G12A (102111248), LOC102111266 (102111266), PROCA1 (102113445), PLA2G12B (102113839); phospholipase B1, membrane-associated: 106628704, PLB1 (106628705); cytosolic phospholipase A2: PLA2G4A (102105390), 102106236, 102106432, PLA2G4F (102106617), 102109055, 102109241, 102109420, 102109599, 102109777, 102109958; calcium-independent phospholipase A2: PLA2G6 (102111464).
- Linoleate => 9(10)-EpOME. Linoleate + Oxygen + NADPH + H+ <=> 9(10)-EpOME + NADP+ + H2O (R07055, EC 1.14.14.1). Catalysed by cytochrome P450 family 2 subfamily C: 102100933, 102107291; cytochrome P450 family 2 subfamily J: 102099263, CYP2J2 (102112918); cytochrome P450 family 3 subfamily A: 102105124, 102105300.
- Linoleate => 12(13)-EpOME. Linoleate + Oxygen + NADPH + H+ <=> 12(13)-EpOME + NADP+ + H2O (R07056, EC 1.14.14.1). Catalysed by cytochrome P450 family 2 subfamily C: 102100933, 102107291; cytochrome P450 family 2 subfamily J: 102099263, CYP2J2; cytochrome P450 family 3 subfamily A: 102105124, 102105300.

Name of this pathway: Linoleic acid metabolism - Pseudopodoces humilis (Tibetan ground-tit)
KEGG pathway phi00591
Class: Metabolism > Lipid metabolism
